Organism: Weeksella virosa DSM 16922, genome GCF_000189415.1 (Bacteroidota); 5 of 8 orthologous groups of one pathway present.

- PlsC, 1-acyl-sn-glycerol-3-phosphate acyltransferase (COG0204; EC 2.3.1.51): WEEVI_RS01090 (WP_013597334.1, 246 aa), WEEVI_RS01950 (WP_013597498.1, 186 aa), WEEVI_RS04365 (WP_013597954.1, 248 aa), WEEVI_RS08085 (WP_013598661.1, 1216 aa), WEEVI_RS08285 (WP_013598699.1, 313 aa)
- CdsA, CDP-diglyceride synthetase (COG0575; EC 2.7.7.41): WEEVI_RS02715 (WP_013597648.1, 285 aa)
- Cls, Phosphatidylserine/phosphatidylglycerophosphate/cardiolipin synthase (COG1502; EC 2.7.8.8): WEEVI_RS05650 (WP_013598195.1, 500 aa)
- Psd, Phosphatidylserine decarboxylase (COG0688; EC 4.1.1.65): WEEVI_RS02720 (WP_013597649.1, 217 aa)
- PgpB, Membrane-associated phospholipid phosphatase (COG0671; EC 3.1.3.27): WEEVI_RS09430 (WP_013598911.1, 189 aa)
Not found in this genome: PlsB (COG2937), PgsA (COG0558), PgpA (COG1267)

Pathway or system: Phospholipid biosynthesis.
